MapMan bin: Amino acid metabolism > shikimate group amino acid biosynthesis > tryptophan biosynthesis > indole-3-glycerol phosphate synthase
Species: Solanum tuberosum
Database: MapMan bin assignment (Mercator4 v7, UniTato)
Identifier: 4.5.3.4
Parent bin: Amino acid metabolism > shikimate group amino acid biosynthesis > tryptophan biosynthesis

Genes assigned to this bin (1):
- Soltu.DM.03G025300
